Pathway: Peptidoglycan biosynthesis - Geobacter benzoatilyticus
KEGG pathway gbz00550
Organism: Geobacter benzoatilyticus (Prokaryotes > Bacteria > Thermodesulfobacteriota > Geobacter)
Genes are placed on KEGG's reference pathway by orthology. The organism may not use every step.
Class: Metabolism > Glycan biosynthesis and metabolism

Peptidoglycan is a macromolecule made of long aminosugar strands cross-linked by short peptides. It forms the cell wall in bacteria surrounding the cytoplasmic membrane. The glycan strands are typically comprised of repeating N-acetylglucosamine (GlcNAc) and N-acetylmuramic acid (MurNAc) disaccharides. Each MurNAc is linked to a peptide of three to five amino acid residues. Disaccharide subunits are first assembled on the cytoplasmic side of the bacterial membrane on a polyisoprenoid anchor (lipid I and II). Polymerization of disaccharide subunits by transglycosylases and cross-linking of glycan strands by transpeptidases occur on the other side of the membrane. Bacterial cell wall biosynthesis inhibitors form a major class of antibiotics.

[Reactions]
  UDP-N-acetyl-alpha-D-glucosamine => UDP-N-acetyl-3-(1-carboxyvinyl)-D-glucosamine. Phosphoenolpyruvate + UDP-N-acetyl-alpha-D-glucosamine <=> UDP-N-acetyl-3-(1-carboxyvinyl)-D-glucosamine + Orthophosphate (R00660, EC 2.5.1.7). Catalysed by UDP-N-acetylglucosamine 1-carboxyvinyltransferase: murA (JZM60_07575).
  UDP-N-acetyl-3-(1-carboxyvinyl)-D-glucosamine => UDP-N-acetylmuramate. UDP-N-acetylmuramate + NAD+ <=> UDP-N-acetyl-3-(1-carboxyvinyl)-D-glucosamine + NADH + H+ (R03191, EC 1.3.1.98). Catalysed by UDP-N-acetylmuramate dehydrogenase: murB (JZM60_07750).
  UDP-N-acetylmuramate => UDP-N-acetylmuramoyl-L-alanine. ATP + UDP-N-acetylmuramate + L-Alanine <=> ADP + Orthophosphate + UDP-N-acetylmuramoyl-L-alanine (R03193, EC 6.3.2.8). Catalysed by UDP-N-acetylmuramate--alanine ligase: JZM60_07745.
  UDP-N-acetylmuramoyl-L-alanine => UDP-N-acetylmuramoyl-L-alanyl-D-glutamate. ATP + UDP-N-acetylmuramoyl-L-alanine + D-Glutamate <=> ADP + Orthophosphate + UDP-N-acetylmuramoyl-L-alanyl-D-glutamate (R02783, EC 6.3.2.9). Catalysed by UDP-N-acetylmuramoylalanine--D-glutamate ligase: murD (JZM60_07730).
  UDP-N-acetylmuramoyl-L-alanyl-gamma-D-glutamyl-L-lysine + D-Alanyl-D-alanine => UDPMurNAc(oyl-L-Ala-D-gamma-Glu-L-Lys-D-Ala-D-Ala). ATP + UDP-N-acetylmuramoyl-L-alanyl-gamma-D-glutamyl-L-lysine + D-Alanyl-D-alanine <=> ADP + Orthophosphate + UDPMurNAc(oyl-L-Ala-D-gamma-Glu-L-Lys-D-Ala-D-Ala) (R04573, EC 6.3.2.10). Catalysed by UDP-N-acetylmuramoyl-tripeptide--D-alanyl-D-alanine ligase: JZM60_07720.
  UDPMurNAc(oyl-L-Ala-D-gamma-Glu-L-Lys-D-Ala-D-Ala) + di-trans,poly-cis-Undecaprenyl phosphate => MurAc(oyl-L-Ala-D-gamma-Glu-L-Lys-D-Ala-D-Ala)-diphospho-undecaprenol. UDPMurNAc(oyl-L-Ala-D-gamma-Glu-L-Lys-D-Ala-D-Ala) + di-trans,poly-cis-Undecaprenyl phosphate <=> UMP + MurAc(oyl-L-Ala-D-gamma-Glu-L-Lys-D-Ala-D-Ala)-diphospho-undecaprenol (R05629, EC 2.7.8.13). Catalysed by phospho-N-acetylmuramoyl-pentapeptide-transferase: JZM60_07725.
  MurAc(oyl-L-Ala-D-gamma-Glu-L-Lys-D-Ala-D-Ala)-diphospho-undecaprenol => Undecaprenyl-diphospho-N-acetylmuramoyl-(N-acetylglucosamine)-L-alanyl-gamma-D-glutamyl-L-lysyl-D-alanyl-D-alanine. MurAc(oyl-L-Ala-D-gamma-Glu-L-Lys-D-Ala-D-Ala)-diphospho-undecaprenol + UDP-N-acetyl-alpha-D-glucosamine <=> Undecaprenyl-diphospho-N-acetylmuramoyl-(N-acetylglucosamine)-L-alanyl-gamma-D-glutamyl-L-lysyl-D-alanyl-D-alanine + UDP (R05662, EC 2.4.1.227). Catalysed by UDP-N-acetylglucosamine--N-acetylmuramyl-(pentapeptide) pyrophosphoryl-undecaprenol N-acetylglucosamine transferase: murG (JZM60_07740).
  UDP-N-acetylmuramoyl-L-alanyl-D-glutamate => UDP-N-acetylmuramoyl-L-alanyl-gamma-D-glutamyl-meso-2,6-diaminopimelate. ATP + UDP-N-acetylmuramoyl-L-alanyl-D-glutamate + meso-2,6-Diaminoheptanedioate <=> ADP + Orthophosphate + UDP-N-acetylmuramoyl-L-alanyl-gamma-D-glutamyl-meso-2,6-diaminopimelate (R02788, EC 6.3.2.13). Catalysed by UDP-N-acetylmuramoyl-L-alanyl-D-glutamate--2,6-diaminopimelate ligase: JZM60_07715.
  UDP-N-acetylmuramoyl-L-alanyl-gamma-D-glutamyl-meso-2,6-diaminopimelate + D-Alanyl-D-alanine => UDP-N-acetylmuramoyl-L-alanyl-D-glutamyl-6-carboxy-L-lysyl-D-alanyl-D-alanine. ATP + UDP-N-acetylmuramoyl-L-alanyl-gamma-D-glutamyl-meso-2,6-diaminopimelate + D-Alanyl-D-alanine <=> ADP + Orthophosphate + UDP-N-acetylmuramoyl-L-alanyl-D-glutamyl-6-carboxy-L-lysyl-D-alanyl-D-alanine (R04617, EC 6.3.2.10). Catalysed by UDP-N-acetylmuramoyl-tripeptide--D-alanyl-D-alanine ligase: JZM60_07720.
  UDP-N-acetylmuramoyl-L-alanyl-D-glutamyl-6-carboxy-L-lysyl-D-alanyl-D-alanine + di-trans,poly-cis-Undecaprenyl phosphate => Undecaprenyl-diphospho-N-acetylmuramoyl-L-alanyl-D-glutamyl-meso-2,6-diaminopimeloyl-D-alanyl-D-alanine. UDP-N-acetylmuramoyl-L-alanyl-D-glutamyl-6-carboxy-L-lysyl-D-alanyl-D-alanine + di-trans,poly-cis-Undecaprenyl phosphate <=> UMP + Undecaprenyl-diphospho-N-acetylmuramoyl-L-alanyl-D-glutamyl-meso-2,6-diaminopimeloyl-D-alanyl-D-alanine (R05630, EC 2.7.8.13). Catalysed by phospho-N-acetylmuramoyl-pentapeptide-transferase: JZM60_07725.
  Undecaprenyl-diphospho-N-acetylmuramoyl-L-alanyl-D-glutamyl-meso-2,6-diaminopimeloyl-D-alanyl-D-alanine => Undecaprenyl-diphospho-N-acetylmuramoyl-(N-acetylglucosamine)-L-alanyl-D-glutamyl-meso-2,6-diaminopimeloyl-D-alanyl-D-alanine. Undecaprenyl-diphospho-N-acetylmuramoyl-L-alanyl-D-glutamyl-meso-2,6-diaminopimeloyl-D-alanyl-D-alanine + UDP-N-acetyl-alpha-D-glucosamine <=> Undecaprenyl-diphospho-N-acetylmuramoyl-(N-acetylglucosamine)-L-alanyl-D-glutamyl-meso-2,6-diaminopimeloyl-D-alanyl-D-alanine + UDP (R05032, EC 2.4.1.227). Catalysed by UDP-N-acetylglucosamine--N-acetylmuramyl-(pentapeptide) pyrophosphoryl-undecaprenol N-acetylglucosamine transferase: murG.
  UDP-N-acetyl-3-(1-carboxyvinyl)-D-glucosamine => UDP-N-acetylmuramate. UDP-N-acetylmuramate + NADP+ <=> UDP-N-acetyl-3-(1-carboxyvinyl)-D-glucosamine + NADPH + H+ (R03192, EC 1.3.1.98). Catalysed by UDP-N-acetylmuramate dehydrogenase: murB.
  D-Alanine <=> D-Alanyl-D-alanine. ATP + 2 D-Alanine <=> ADP + Orthophosphate + D-Alanyl-D-alanine (R01150, EC 6.3.2.4). Catalysed by D-alanine-D-alanine ligase: JZM60_07755.
  trans,trans-Farnesyl diphosphate => di-trans,poly-cis-Undecaprenyl diphosphate. trans,trans-Farnesyl diphosphate + 8 Isopentenyl diphosphate <=> di-trans,poly-cis-Undecaprenyl diphosphate + 8 Diphosphate (R06447, EC 2.5.1.31). Catalysed by undecaprenyl diphosphate synthase: JZM60_11560.
  di-trans,poly-cis-Undecaprenyl diphosphate => di-trans,poly-cis-Undecaprenyl phosphate. di-trans,poly-cis-Undecaprenyl diphosphate + H2O <=> di-trans,poly-cis-Undecaprenyl phosphate + Orthophosphate (R05627, EC 3.6.1.27). Catalysed by undecaprenyl-diphosphatase: JZM60_03605.

[Other genes on the map]
  JZM60_07435: PBP1A family penicillin-binding protein [K05366; EC 2.4.99.28, 3.4.16.4]
  JZM60_07710: PASTA domain-containing protein [K03587; EC 3.4.16.4]
  ftsW (JZM60_07735): putative lipid II flippase FtsW [K03588; EC 2.4.99.28]
  mrdA (JZM60_10640): penicillin-binding protein 2 [K05515; EC 3.4.16.4]
  rodA (JZM60_10645): rod shape-determining protein RodA [K05837; EC 2.4.99.28]
  JZM60_14460: PBP1A family penicillin-binding protein [K21464; EC 2.4.99.28, 3.4.16.4]

[Compounds on the reference map, across all species]
UDP-N-acetyl-alpha-D-glucosamine; D-Alanine; trans,trans-Farnesyl diphosphate; UDP-N-acetylmuramoyl-L-alanyl-D-glutamate; D-Alanyl-D-alanine; UDP-N-acetylmuramate; UDP-N-acetylmuramoyl-L-alanine; di-trans,poly-cis-Undecaprenyl diphosphate; UDP-N-acetyl-3-(1-carboxyvinyl)-D-glucosamine; UDPMurNAc(oyl-L-Ala-D-gamma-Glu-L-Lys-D-Ala-D-Ala); MurAc(oyl-L-Ala-D-gamma-Glu-L-Lys-D-Ala-D-Ala)-diphospho-undecaprenol; UDP-N-acetylmuramoyl-L-alanyl-gamma-D-glutamyl-meso-2,6-diaminopimelate; UDP-N-acetylmuramoyl-L-alanyl-D-glutamyl-6-carboxy-L-lysyl-D-alanyl-D-alanine; UDP-N-acetylmuramoyl-L-alanyl-gamma-D-glutamyl-L-lysine; Undecaprenyl-diphospho-N-acetylmuramoyl-(N-acetylglucosamine)-L-alanyl-gamma-D-glutamyl-L-lysyl-D-alanyl-D-alanine; Undecaprenyl-diphospho-N-acetylmuramoyl-(N-acetylglucosamine)-L-alanyl-D-isoglutaminyl-L-lysyl-D-alanyl-D-alanine; Undecaprenyl-diphospho-N-acetylmuramoyl-(N-acetylglucosamine)-L-alanyl-D-isoglutaminyl-L-lysyl-(glycyl)5-D-alanyl-D-alanine; Crosslinked peptidoglycan; Undecaprenyl-diphospho-N-acetylmuramoyl-L-alanyl-D-glutamyl-meso-2,6-diaminopimeloyl-D-alanyl-D-alanine; Undecaprenyl-diphospho-N-acetylmuramoyl-(N-acetylglucosamine)-L-alanyl-D-glutamyl-meso-2,6-diaminopimeloyl-D-alanyl-D-alanine; Undecaprenyl-diphospho-N-acetylmuramoyl-(N-acetylglucosamine)-L-alanyl-D-isoglutaminyl-L-lysyl-(glycyl)-D-alanyl-D-alanine; Undecaprenyl-diphospho-N-acetylmuramoyl-(N-acetylglucosamine)-L-alanyl-D-isoglutaminyl-L-lysyl-(glycyl)3-D-alanyl-D-alanine; Undecaprenyl-diphospho-N-acetylmuramoyl-(N-acetylglucosamine)-L-alanyl-gamma-D-glutamyl-L-lysyl-(L-alanyl-L-alanyl)-D-alanyl-D-alanine; Undecaprenyl-diphospho-N-acetylmuramoyl-(N-acetylglucosamine)-L-alanyl-gamma-D-glutamyl-L-lysyl-(L-alanyl)-D-alanyl-D-alanine; di-trans,poly-cis-Undecaprenyl phosphate; di-trans,poly-cis-Undecaprenol; UDP-N-acetyl-alpha-D-muramoyl-L-alanyl-L-glutamate

[Related pathways]
  D-Amino acid metabolism; Amino sugar and nucleotide sugar metabolism; Terpenoid backbone biosynthesis
